Organism: Brassica rapa. Proteins placed by automatic annotation (unreviewed entries).

Member: phosphoribulokinase (EC 2.7.1.19). Genes: Bra033861 (M4EYG9), Bra023235 (A0A397Y5S6)
  D-ribulose 5-phosphate + ATP = D-ribulose 1,5-bisphosphate + ADP + H(+) [RHEA:19365]
Other members. Genes: BRAPAZ1V2_A09P45340.2 (A0A8D9CSP6), BRAPAZ1V2_A05P30880.2 (A0A8D9DMU8), BRAPAZ1V2_A08P10690.2 (A0A8D9HDF7)

Pathway: Calvin cycle (carbohydrate biosynthesis) in Brassica rapa.
